Glutathione biosynthesis in Vibrio renipiscarius

Class: Sulfur metabolism. Proteins placed by automatic annotation (unreviewed entries).

Sub-pathway: glutathione from L-cysteine and L-glutamate
Step 1 of 2: glutamate--cysteine ligase (EC 6.3.2.2). Genes: gshA (OJ16_16310, A0A0C2K463), gshA (OJ16_00070, A0A0C2KIU0)
  L-cysteine + L-glutamate + ATP = gamma-L-glutamyl-L-cysteine + ADP + phosphate + H(+) [RHEA:13285]
Step 2 of 2: glutathione synthase (EC 6.3.2.3). Genes: gshB (OJ16_10385, A0A0C2NFP7)
  gamma-L-glutamyl-L-cysteine + glycine + ATP = glutathione + ADP + phosphate + H(+) [RHEA:13557]

Not placed at a step:
Other members. Genes: OJ16_16295 (A0A0C2NPL4)
